Protein lipoylation via endogenous pathway in Nocardioides dokdonensis FR1436

Class: Protein modification. Proteins placed by automatic annotation (unreviewed entries).

Sub-pathway: protein N(6)-(lipoyl)lysine from octanoyl-[acyl-carrier-protein]
Step 1 of 2: lipoyl(octanoyl) transferase (EC 2.3.1.181). Genes: lipB (I601_2876, A0A1A9GNR1)
  octanoyl-[ACP] + L-lysyl-[protein] = N(6)-octanoyl-L-lysyl-[protein] + holo-[ACP] + H(+) [RHEA:17665]
Step 2 of 2: lipoyl synthase (EC 2.8.1.8). Genes: lipA (I601_2873, A0A1A9GLX4)
  [[Fe-S] cluster scaffold protein carrying a second [4Fe-4S](2+) cluster] + N(6)-octanoyl-L-lysyl-[protein] + 2 oxidized [2Fe-2S]-[ferredoxin] + 2 S-adenosyl-L-methionine + 4 H(+) = [[Fe-S] cluster scaffold protein] + N(6)-[(R)-dihydrolipoyl]-L-lysyl-[protein] + 4 Fe(3+) + 2 hydrogen sulfide + 2 5'-deoxyadenosine + 2 L-methionine + 2 reduced [2Fe-2S]-[ferredoxin] [RHEA:16585]
